L-phenylalanine biosynthesis in Mycolicibacterium thermoresistibile ATCC 19527

Class: Amino-acid biosynthesis. Proteins placed by automatic annotation (unreviewed entries).

Sub-pathway: phenylpyruvate from prephenate
Step 1 of 1: prephenate dehydratase (EC 4.2.1.51). Genes: pheA (KEK_06710, G7CEC8)
  prephenate + H(+) = 3-phenylpyruvate + CO2 + H2O [RHEA:21648]
